Carbohydrate-active enzymes of one genome, by CAZy family (locus or protein name [GenBank protein]).
Glycoside Hydrolases (GH) in 27 proteins; GlycosylTransferases (GT) in 43 proteins; Carbohydrate Esterases (CE) in 13 proteins; Auxiliary Activitys (AA) in 2 proteins; Carbohydrate-Binding Modules (CBM) in 15 proteins

GH1
  BG11_715 [AJH60846.1]
GH4
  BG11_4030 [AJH60657.1]
GH8
  BG11_1070 [AJH64083.1]
GH13
  BG11_2531 [AJH61613.1]
  BG11_272 (AmyS) [AJH63424.1]
  BG11_3046 (TreC) [AJH64250.1]
  BG11_5218 (MalL) [AJH62679.1]
  BG11_3316 (GsJ) [AJH63561.1]
GH18
  BG11_48 [AJH62048.1]
GH18+CBM2
  BG11_3302 [AJH63068.1]
GH18+CE4+GT2
  BG11_333 [AJH61110.1]
GH23
  BG11_2014 [AJH64478.1]
  BG11_5717 [AJH60414.1]
GH25
  BG11_315 (fragment) [AJH63288.1]
  BG11_947 [AJH65229.1]
GH73
  BG11_1914 [AJH62783.1]
GH113
  BG11_476 [AJH61208.1]
GH126
  BG11_4016 [AJH64389.1]
GH170
  BG11_2846 [AJH64690.1]
  BG11_2881 [AJH65674.1]
  BG11_2875 [AJH61963.1]
GHnc
  BG11_1778 [AJH62768.1]
GT1
  BG11_1103 [AJH63079.1]
  BG11_957 [AJH65579.1]
  BG11_1671 [AJH62205.1]
GT2
  BG11_1493 [AJH63042.1]
  BG11_2088 [AJH60456.1]
  BG11_3999 [AJH61008.1]
  BG11_3818 [AJH64600.1]
  BG11_330 [AJH62763.1]
  BG11_3813 [AJH63562.1]
  BG11_2479 [AJH65099.1]
  BG11_3965 [AJH64498.1]
  BG11_2483 [AJH60892.1]
GT2+GT2
  BG11_3242 [AJH62005.1]
  BG11_739 [AJH63883.1]
  BG11_3245 [AJH65465.1]
  BG11_740 [AJH63179.1]
  BG11_743 [AJH61253.1]
  BG11_243 [AJH64393.1]
GT4
  BG11_4431 [AJH61771.1]
  BG11_2142 (BshA) [AJH60882.1]
  BG11_2087 [AJH60459.1]
  BG11_3825 [AJH63614.1]
GT5
  BG11_4330 (GlgA) [AJH62117.1]
GT26
  BG11_3826 [AJH60635.1]
  BG11_887 [AJH61558.1]
GT28
  BG11_5326 (MurG) [AJH65440.1]
  BG11_4963 (MurG) [AJH65369.1]
  BG11_3239 (UgtP) [AJH61755.1]
GT35
  BG11_4331 (GlgP) [AJH64688.1]
GT51
  BG11_2223 [AJH62160.1]
  BG11_3190 [AJH61675.1]
  BG11_2622 [AJH62374.1]
  BG11_3872 [AJH63922.1]
  BG11_2128 [AJH64735.1]
  BG11_1428 [AJH62147.1]
GT119
  BG11_5325 (FtsW) [AJH65486.1]
  BG11_5286 (FtsW) [AJH61229.1]
  BG11_5078 [AJH63191.1]
  BG11_2484 [AJH63161.1]
  BG11_2661 [AJH65346.1]
GT121
  BG11_2089 [AJH61988.1]
GTnc
  BG11_247 (fragment) [AJH65474.1]
CE4
  BG11_821 [AJH63930.1]
  BG11_151 (PdaB) [AJH65135.1]
  BG11_3581 (PdaB) [AJH61032.1]
  BG11_5430 [AJH65601.1]
  BG11_1897 [AJH62574.1]
  BG11_5546 [AJH60280.1]
  BG11_1786 [AJH61024.1]
  BG11_1773 [AJH63053.1]
  BG11_4035 [AJH63818.1]
  BG11_3260 (PdaA) [AJH61878.1]
CE9
  BG11_5177 (NagA) [AJH61248.1]
CE14
  BG11_2143 (Bshb1) [AJH64120.1]
AA10
  BG11_925 (CbP) [AJH61566.1]
AA10+CBM5
  BG11_958 [AJH61176.1]
CBM34+GH13
  BG11_5219 (NplT) [AJH62952.1]
CBM41+CBM48+GH13
  BG11_1017 (PulA) [AJH62777.1]
CBM48+GH13
  BG11_4327 (GlgB) [AJH62766.1]
CBM50
  BG11_4794 (SafA) [AJH62370.1]
  BG11_2191 [AJH62745.1]
  BG11_2198 [AJH61764.1]
  BG11_4762 (SpoviD) [AJH65362.1]
CBM50+CBM50
  BG11_13 [AJH62899.1]
CBM50+CBM50+GH18
  BG11_161 [AJH64621.1]
CBM68+CBM48+GH13
  BG11_4488 (PulA) [AJH60490.1]
CBM92
  BG11_501 [AJH60476.1]

The entry described above is Bacillus cereus 3a.